Organism: Solanum pennellii
Source: SpennelliiCyc enzyme list, placed on PMN pathways by enzyme name (computationally predicted pathway/genome database)

Reaction steps:
1. (2S)-naringenin + 2-oxoglutarate + dioxygen => apigenin + succinate + CO2 + H2O + H+ (EC 1.14.11.22)
   no enzyme is linked to this step in the database
2. (2S)-naringenin + dioxygen + NADPH => apigenin + NADP+ + 2 H2O (EC 1.14.13)
   no enzyme is linked to this step in the database
3. apigenin + a reduced [NADPH-hemoprotein reductase] + dioxygen => luteolin + an oxidized [NADPH-hemoprotein reductase] + H2O (EC 1.14.14.82)
   no enzyme is linked to this step in the database
   follows step 1
4. (2S)-naringenin + dioxygen + NADPH => (2S)-eriodictyol + NADP+ + H2O (EC 1.14.14.82)
   enzyme: flavonoid 3'-monooxygenase, encoded by Sopen12g029490, Sopen03g034020, Sopen03g034260, Sopen03g041120, Sopen03g041130, Sopen04g027760, Sopen04g027770, Sopen04g027780, Sopen04g027810, Sopen11g013770, Sopen05g010620, Sopen01g040040, Sopen01g040050, Sopen05g027930
5. (2S)-eriodictyol + 2-oxoglutarate + dioxygen => luteolin + succinate + CO2 + H2O (EC 1.14.11.22)
   no enzyme is linked to this step in the database
6. H+ + (2S)-eriodictyol + NADPH + dioxygen => luteolin + NADP+ + 2 H2O (EC 1.14.13)
   no enzyme is linked to this step in the database
   follows step 4

Genes (14): Sopen12g029490, Sopen03g034020, Sopen03g034260, Sopen03g041120, Sopen03g041130, Sopen04g027760, Sopen04g027770, Sopen04g027780, Sopen04g027810, Sopen11g013770, Sopen05g010620, Sopen01g040040, Sopen01g040050, Sopen05g027930

This is the pathway luteolin biosynthesis

Identifier: PWY-5060
Pathway class: Flavone Biosynthesis
Linked pathways: (2S)-naringenin -> flavonoid biosynthesis
Evidence in the reference record: experimental
References: PMID 10652133, 3738520, 11130659, 11516175, 16137727, 2221917, 12782296, 11773526

Summary (from the reference record of this pathway):
General background: Flavones such as apigenin and luteolin represent one of the most abundant and important subclasses of the 9000 flavonoids described so far [PMID 10652133]. Flavones belong to the most widespread compounds in plants and have been found in all major land-plant lineages. The biosynthesis of flavones has been studied intensively because of their contribution to unique physiological and developmental processes in plants. Luteolin has a defined role as a signalling molecule involved in the induction and expression of nodulation genes [PMID 3738520]. Flavones in general have been demonstrated to be significantly involved in the evolvement of the preferred attractant for bee pollinators, i.e. blue flower colours which are restricted to the higher developed angiosperm plant families [PMID 11130659]. In addition, flavones possess antioxidative activity [PMID 11516175] frequently employed in the prevention of cancer and coronary heart disease [PMID 16137727]. About the pathway: The oxidation of flavanones to flavones is catalyzed by flavone synthases introducing a double bound between the C atoms 2 and 3 of the C-ring. Interestingly, the biosynthesis of flavone is carried out by two completely different flavone synthases, i.e. flavone synthase I (EC 1.14.11.22) and flavone synthase II. While flavone synthase II (FNS II), a membrane bound cytochrome P450 dependent monooxygenase is found in many plant families the soluble dioxygenase flavone synthase I (FNS I) has only been isolated from members of the Apiacea family to date [PMID 2221917]. FNS I belongs to the family of 2-oxoglutarate-dependent dioxygenases which are involved in many different metabolic processes of plants, bacteria, fungi and animals [PMID 11516175]. Among the five 2-oxoglutarate-dependent enzymes involved in flavonoid biosynthesis (compare flavonol biosynthesis) FNS I is considered highly pathway specific because of its distinct substrate specificity [PMID 12782296]. The flavone synthases I and II catalyze the 2,3-desaturation of the flavanone in one step, i.e. the formation of apigenin from naringnin and luteollin from eriodictyol, respectively (this pathway). Although it had been suggested that FSN I may catalyze a sequential C3 hydroxylation and dehydration a vicinal desaturation without the release of a free intermediate was experimentally verified [PMID 12782296]. The formation of the dihydroxylated B-ring compound luteolin requires an additional hydroxylation step carried out by the cytochrome P450 dependent monooxygenase flavonoid 3'(β)-hydroxylase [PMID 11773526]. The two possible routes leading to luteolin (via eridictyol or apigenin) are displayed in this pathway.
